Glutamate metabolism in Lacimicrobium alkaliphilum YelD216
Subsystem of EMBL GEMs Lacimicrobium alkaliphilum YelD216, a genome-scale metabolic model of Lacimicrobium alkaliphilum YelD216. It holds 6 reactions and 9 genes.
The model file names no subsystems; reactions are grouped by the subsystem or pathway that their identifiers have in BiGG, VMH, KEGG or MetaCyc, so a group may be only a fragment of its pathway.

- L-Glutamine + H2O -> L-Glutamate + Ammonium in the periplasm. Glutaminase (EC 6.3.5.5), encoded by WP_062478899.1.
- ATP + L-Glutamate + Ammonium -> ADP + L-Glutamine + H+ + Phosphate in the cytosol. Glutamine synthetase (EC 6.3.1.2), encoded by WP_062475103.1 or WP_062478412.1.
- L-Glutamine + H2O -> L-Glutamate + Ammonium in the cytosol. Glutaminase (EC 6.3.5.5), encoded by WP_062479974.1 or WP_082633244.1.
- L-Glutamate + H2O + Nicotinamide adenine dinucleotide -> 2-Oxoglutarate + H+ + Nicotinamide adenine dinucleotide - reduced + Ammonium in the cytosol. Glutamate dehydrogenase  NAD (EC 1.4.1.4), encoded by WP_062479681.1.
- L-Glutamate + H2O + Nicotinamide adenine dinucleotide phosphate <-> 2-Oxoglutarate + H+ + Nicotinamide adenine dinucleotide phosphate - reduced + Ammonium in the cytosol. Glutamate dehydrogenase (NADP) (EC 1.4.1.4), encoded by WP_062474996.1.
- 2-Oxoglutarate + L-Glutamine + H+ + Nicotinamide adenine dinucleotide phosphate - reduced -> 2 L-Glutamate + Nicotinamide adenine dinucleotide phosphate in the cytosol. Glutamate synthase (NADPH) (EC 1.4.1.13), encoded by WP_062476310.1 and WP_062476313.1.